1,4-dihydroxy-2-naphthoate biosynthesis in Natronogracilivirga saccharolytica

Class: Quinol/quinone metabolism. Proteins placed by automatic annotation (unreviewed entries).

Sub-pathway: 1,4-dihydroxy-2-naphthoate from chorismate
Step 2 of 7: 2-succinyl-5-enolpyruvyl-6-hydroxy-3-cyclohexene-1-carboxylic-acid synthase (EC 2.2.1.9). Genes: menD (NATSA_10595, A0A8J7UW03)
  isochorismate + 2-oxoglutarate + H(+) = 5-enolpyruvoyl-6-hydroxy-2-succinyl-cyclohex-3-ene-1-carboxylate + CO2 [RHEA:25593]
Step 6 of 7: 1,4-dihydroxy-2-naphthoyl-CoA synthase (EC 4.1.3.36). Genes: menB (NATSA_10585, A0A8J7RLL3)
  2-succinylbenzoyl-CoA + H(+) = 1,4-dihydroxy-2-naphthoyl-CoA + H2O [RHEA:26562]
